Organism: Phormidium nigroviride PCC 7112. Proteins placed by automatic annotation (unreviewed entries).

Sub-pathway: 7,8-dihydroneopterin triphosphate from GTP
Step 1 of 1: GTP cyclohydrolase I (EC 3.5.4.16). Genes: folE (Osc7112_0948, K9VDE4), folE (Osc7112_5272, K9VQN6)
  GTP + H2O = 7,8-dihydroneopterin 3'-triphosphate + formate + H(+) [RHEA:17473]

Pathway: 7,8-dihydroneopterin triphosphate biosynthesis (cofactor biosynthesis) in Phormidium nigroviride PCC 7112.
